# Methylglyoxal Degradation II (SMP0530943)

Organism: Megasphaera elsdenii DSM 20460
Category: Metabolite Pathway / Metabolic
Propagated by homology from SMP0002096

## Description
The most common pathway for methylglyoxal detoxification is the glyoxalase system, which is composed of two enzymes that together convert methylglyoxal to (R)-lactate in the presence of glutathione. However, in E. coli, a single enzyme, glyoxalase III, catalyzes this conversion in a single step without involvement of glutathione. Activity of glyoxalase III increases at the transition to stationary phase and expression is dependent on RpoS, suggesting that this pathway may be important during stationary phase. (EcoCyc)

## Proteins
Molybdopterin molybdenumtransferase

## Genes in the diagram
MELS_0610, MELS_2221

## Compounds and other labels in the diagram
Acetyl-CoA; an ubiquinol ; D-Lactic acid; Hydrogen Ion; L-Threonine; Pyruvaldehyde; Pyruvate; Pyruvic acid; ubiquinone; Water